Tricarboxylic acid cycle in Xylella fastidiosa M23

Class: Carbohydrate metabolism. Proteins placed by automatic annotation (unreviewed entries).

Sub-pathway: isocitrate from oxaloacetate
Step 1 of 2: citrate synthase (unknown stereospecificity) (EC 2.3.3.16); citrate (Si)-synthase (EC 2.3.3.1). Genes: XfasM23_0787 (B2IAE6)
  oxaloacetate + acetyl-CoA + H2O = citrate + CoA + H(+) [RHEA:16845]
Step 2 of 2: aconitate hydratase (EC 4.2.1.3). Genes: XfasM23_0224 (B2I774)
  citrate = D-threo-isocitrate [RHEA:10336]
Step 2 of 2: aconitate hydratase (EC 4.2.1.3); 2-methylisocitrate dehydratase (EC 4.2.1.99). Genes: XfasM23_0227 (B2I777)
  citrate = D-threo-isocitrate [RHEA:10336]
  (2S,3R)-3-hydroxybutane-1,2,3-tricarboxylate = 2-methyl-cis-aconitate + H2O [RHEA:17941]

Sub-pathway: succinate from succinyl-CoA (ligase route)
Step 1 of 1: succinate--CoA ligase (ADP-forming) (EC 6.2.1.5); succinate--CoA ligase (GDP-forming) (EC 6.2.1.4). Genes: sucD (XfasM23_2038, B2I9R5)
  succinate + ATP + CoA = succinyl-CoA + ADP + phosphate [RHEA:17661]
  GTP + succinate + CoA = succinyl-CoA + GDP + phosphate [RHEA:22120]

Sub-pathway: fumarate from succinate (eukaryal route)
Step 1 of 1: succinate dehydrogenase (EC 1.3.5.1). Genes: XfasM23_0344 (B2I7Z4)
  a quinone + succinate = fumarate + a quinol [RHEA:40523]

Sub-pathway: (S)-malate from fumarate
Step 1 of 1: fumarate hydratase (EC 4.2.1.2). Genes: fumC (XfasM23_0807, B2IAG6)
  (S)-malate = fumarate + H2O [RHEA:12460]

Not placed at a step:
Other members. Genes: XfasM23_0343 (B2I7Z3)
